Chorismate biosynthesis in Helicobacter anseris

Class: Metabolic intermediate biosynthesis. Proteins placed by automatic annotation (unreviewed entries).

Sub-pathway: chorismate from D-erythrose 4-phosphate and phosphoenolpyruvate
Step 2 of 7: 3-dehydroquinate synthase (EC 4.2.3.4). Genes: aroB (CQA57_01695, A0A3D8JAC8)
  7-phospho-2-dehydro-3-deoxy-D-arabino-heptonate = 3-dehydroquinate + phosphate [RHEA:21968]
Step 3 of 7: 3-dehydroquinate dehydratase (EC 4.2.1.10). Genes: aroQ (CQA57_03845, A0A3D8J944)
  3-dehydroquinate = 3-dehydroshikimate + H2O [RHEA:21096]
Step 4 of 7: shikimate dehydrogenase (NADP(+)) (EC 1.1.1.25). Genes: aroE (CQA57_05310, A0A3D8J868)
  shikimate + NADP(+) = 3-dehydroshikimate + NADPH + H(+) [RHEA:17737]
Step 5 of 7: shikimate kinase (EC 2.7.1.71). Genes: aroK (CQA57_05200, A0A3D8J7X7)
  shikimate + ATP = 3-phosphoshikimate + ADP + H(+) [RHEA:13121]
Step 6 of 7: 3-phosphoshikimate 1-carboxyvinyltransferase (EC 2.5.1.19). Genes: aroA (CQA57_05075, A0A3D8J8T5)
  3-phosphoshikimate + phosphoenolpyruvate = 5-O-(1-carboxyvinyl)-3-phosphoshikimate + phosphate [RHEA:21256]
Step 7 of 7: chorismate synthase (EC 4.2.3.5). Genes: aroC (CQA57_00380, A0A3D8JAJ4)
  5-O-(1-carboxyvinyl)-3-phosphoshikimate = chorismate + phosphate [RHEA:21020]
